A KEGG organism pathway
Organism: Thermobifida halotolerans (Prokaryotes > Bacteria > Actinomycetota > Thermobifida)
Derived from the reference map by orthology, which does not show that the pathway is active here.

Genes:
  NI17_021290: 3'-5' exonuclease [K02342; EC 2.7.7.7]
  NI17_000495: hypothetical protein [K02342; EC 2.7.7.7]
  NI17_001850: DNA polymerase III [K02342; EC 2.7.7.7]
  NI17_002515: DEDD exonuclease domain-containing protein [K02342; EC 2.7.7.7]
  NI17_014610: 3'-5' exonuclease [K02342; EC 2.7.7.7]
  dnaE (NI17_020340): DNA polymerase III subunit alpha [K02337; EC 2.7.7.7]
  NI17_020350: DNA polymerase III subunit gamma and tau [K02343; EC 2.7.7.7]
  NI17_017030: DNA polymerase III subunit delta' [K02341; EC 2.7.7.7]
  holA (NI17_001225): DNA polymerase III subunit delta [K02340; EC 2.7.7.7]
  dnaN (NI17_019875): DNA polymerase III subunit beta [K02338; EC 2.7.7.7]
  dnaN (NI17_020655): DNA polymerase III subunit beta [K02338; EC 2.7.7.7]
  dnaB (NI17_020110): replicative DNA helicase [K02314; EC 5.6.2.3]
  NI17_024105: replicative DNA helicase [K02314; EC 5.6.2.3]
  NI17_010545: AAA family ATPase [K02314; EC 5.6.2.3]
  NI17_001470: DNA primase [K02316; EC 2.7.7.101]
  NI17_019705: single-stranded DNA-binding protein [K03111]
  NI17_012535: single-stranded DNA-binding protein [K03111]
  NI17_011970: bifunctional RNase H/acid phosphatase [K22316; EC 3.1.26.4, 3.1.3.73]
  NI17_013255: ribonuclease HII [K03470; EC 3.1.26.4]
  ligA (NI17_023850): NAD-dependent DNA ligase LigA [K01972; EC 6.5.1.2]

The pathway described above: DNA replication - Thermobifida halotolerans
KEGG pathway thao03030
Class: Genetic Information Processing > Replication and repair

A complex network of interacting proteins and enzymes is required for DNA replication. Generally, DNA replication follows a multistep enzymatic pathway. At the DNA replication fork, a DNA helicase (DnaB or MCM complex) precedes the DNA synthetic machinery and unwinds the duplex parental DNA in cooperation with the SSB or RPA. On the leading strand, replication occurs continuously in a 5 to 3 direction, whereas on the lagging strand, DNA replication occurs discontinuously by synthesis and joining of short Okazaki fragments. In prokaryotes, the leading strand replication apparatus consists of a DNA polymerase (pol III core), a sliding clamp (beta), and a clamp loader (gamma delta complex). The DNA primase (DnaG) is needed to form RNA primers. Normally, during replication of the lagging-strand DNA template, an RNA primer is removed either by an RNase H or by the 5 to 3 exonuclease activity of DNA pol I, and the DNA ligase joins the Okazaki fragments. In eukaryotes, three DNA polymerases (alpha, delta, and epsilon) have been identified. DNA primase forms a permanent complex with DNA polymerase alpha. PCNA and RFC function as a clamp and a clamp loader. FEN 1 and RNase H1 remove the RNA from the Okazaki fragments and DNA ligase I joins the DNA.
